Lelliottia_amnigena_S32_bc32_testmultiplegenomes (TheMEMOLab/SalmonMicrobialGenomeAtlas_SMGA): Folate biosynthesis
Organism: Lelliottia amnigena
13 reactions and 14 genes.
The model file names no subsystems; reactions are grouped by the subsystem or pathway that their identifiers have in BiGG, VMH, KEGG or MetaCyc, so a group may be only a fragment of its pathway.

1. GTP 8 9 hydrolase (R_rxn00302), EC 3.5.4.16
   H2O + GTP → Formamidopyrimidine nucleoside triphosphate  (cytosol)
   Genes: Lelliottia_amnigena_S32_bc32__testmultiplegenomes.RAST.CDS.4586 or Lelliottia_amnigena_S32_bc32__testmultiplegenomes.RAST.CDS.4585

2. formamidopyrimidine nucleoside triphosphate amidohydrolase (R_rxn03419), EC 3.5.4.16
   H2O + Formamidopyrimidine nucleoside triphosphate ⇌ H+ + Formate + 2,5-Diaminopyrimidine nucleoside triphosphate  (cytosol)
   Genes: Lelliottia_amnigena_S32_bc32__testmultiplegenomes.RAST.CDS.4586 or Lelliottia_amnigena_S32_bc32__testmultiplegenomes.RAST.CDS.4585

3. 2 5 Diaminopyrimidine nucleoside triphosphate mutase (R_rxn03421), EC 3.5.4.16
   2,5-Diaminopyrimidine nucleoside triphosphate ⇌ 2,5-Diamino-6-(5-triphosphoryl-3,4-trihydroxy-2-oxopentyl)- amino-4-oxopyrimidine  (cytosol)
   Genes: Lelliottia_amnigena_S32_bc32__testmultiplegenomes.RAST.CDS.4586 or Lelliottia_amnigena_S32_bc32__testmultiplegenomes.RAST.CDS.4585

4. 2 Amino 4 hydroxy 6 erythro 1 2 3 trihydroxypropyl dihydropteridine triphosphate hydrolase (R_rxn03174), EC 3.5.4.16
   2,5-Diamino-6-(5-triphosphoryl-3,4-trihydroxy-2-oxopentyl)- amino-4-oxopyrimidine → H2O + 2-Amino-4-hydroxy-6-(erythro-1,2,3-trihydroxypropyl)dihydropteridine triphosphate  (cytosol)
   Genes: Lelliottia_amnigena_S32_bc32__testmultiplegenomes.RAST.CDS.1127 or (Lelliottia_amnigena_S32_bc32__testmultiplegenomes.RAST.CDS.4586 or Lelliottia_amnigena_S32_bc32__testmultiplegenomes.RAST.CDS.4585)

5. 2 Amino 4 hydroxy 6 erythro 1 2 3 trihydroxypropyl dihydropteridine triphosphate phosphohydrolase alkaline optimum (R_rxn03167), EC 3.1.3.1
   3 H2O + 2-Amino-4-hydroxy-6-(erythro-1,2,3-trihydroxypropyl)dihydropteridine triphosphate → 3 H+ + 3 Phosphate + Dihydroneopterin  (cytosol)
   Genes: Lelliottia_amnigena_S32_bc32__testmultiplegenomes.RAST.CDS.1548 or Lelliottia_amnigena_S32_bc32__testmultiplegenomes.RAST.CDS.1547

6. 2 amino 4 hydroxy 6 D erythro 1 2 3 trihydroxypropyl 7 8 dihydropteridine glycolaldehyde lyase (R_rxn02504), EC 4.1.2.25
   Dihydroneopterin ⇌ Glycolaldehyde + 6-hydroxymethyl dihydropterin  (cytosol)
   Genes: Lelliottia_amnigena_S32_bc32__testmultiplegenomes.RAST.CDS.3527

7. 2 amino 4 hydroxy 6 hydroxymethyl 7 8 dihydropteridine 4 aminobenzoate 2 amino 4 hydroxydihydropteridine 6 methenyltransferase (R_rxn02200), EC 2.5.1.15
   4-Aminobenzoate + 6-hydroxymethyl dihydropterin ⇌ H2O + Dihydropteroate  (cytosol)
   Genes: Lelliottia_amnigena_S32_bc32__testmultiplegenomes.RAST.CDS.3379 or Lelliottia_amnigena_S32_bc32__testmultiplegenomes.RAST.CDS.1708

8. 7 8 dihydropteroate L glutamate ligase ADP forming (R_rxn01603), EC 6.3.2.12, 6.3.2.17
   ATP + L-Glutamate + Dihydropteroate → H+ + ADP + Phosphate + 7,8-Dihydrofolate  (cytosol)
   Genes: Lelliottia_amnigena_S32_bc32__testmultiplegenomes.RAST.CDS.4440 and Lelliottia_amnigena_S32_bc32__testmultiplegenomes.RAST.CDS.4440

9. ATP 2 amino 4 hydroxy 6 hydroxymethyl 7 8 dihydropteridine 6 pyrophosphotransferase (R_rxn02503), EC 2.7.6.3
   ATP + 6-hydroxymethyl dihydropterin → H+ + AMP + 6-hydroxymethyl-dihydropterin pyrophosphate  (cytosol)
   Genes: Lelliottia_amnigena_S32_bc32__testmultiplegenomes.RAST.CDS.1708

10. 2 amino 4 hydroxy 6 hydroxymethyl 7 8 dihydropteridine diphosphate 4 aminobenzoate 2 amino 4 hydroxydihydropteridine 6 methenyltransferase (R_rxn02201), EC 2.5.1.15
   4-Aminobenzoate + 6-hydroxymethyl-dihydropterin pyrophosphate → H+ + Diphosphate + Dihydropteroate  (cytosol)
   Genes: Lelliottia_amnigena_S32_bc32__testmultiplegenomes.RAST.CDS.3379 or Lelliottia_amnigena_S32_bc32__testmultiplegenomes.RAST.CDS.1708

11. R04638 (R_rxn03173), EC 3.6.1.-, 3.6.1.67
   H2O + 2-Amino-4-hydroxy-6-(erythro-1,2,3-trihydroxypropyl)dihydropteridine triphosphate → 2 H+ + Diphosphate + Dihydroneopterin monophosphate  (cytosol)
   Genes: Lelliottia_amnigena_S32_bc32__testmultiplegenomes.RAST.CDS.5075 or Lelliottia_amnigena_S32_bc32__testmultiplegenomes.RAST.CDS.5076

12. chorismate L glutamine aminotransferase (R_rxn01257), EC 2.6.1.85
   L-Glutamine + Chorismate ⇌ L-Glutamate + 4-amino-4-deoxychorismate  (cytosol)
   Genes: Lelliottia_amnigena_S32_bc32__testmultiplegenomes.RAST.CDS.3157 or Lelliottia_amnigena_S32_bc32__testmultiplegenomes.RAST.CDS.5139

13. 4 amino 4 deoxychorismate pyruvate lyase (R_rxn03841), EC 4.1.3.38
   4-amino-4-deoxychorismate → H+ + Pyruvate + 4-Aminobenzoate  (cytosol)
   Genes: Lelliottia_amnigena_S32_bc32__testmultiplegenomes.RAST.CDS.652